Pyridoxal 5'-phosphate biosynthesis in Listeria booriae

Class: Cofactor biosynthesis. Proteins placed by automatic annotation (unreviewed entries).

Member: pyridoxal 5'-phosphate synthase (glutamine hydrolyzing) (EC 4.3.3.6). Genes: pdxS (EP57_10090, A0A099W620)
  aldehydo-D-ribose 5-phosphate + D-glyceraldehyde 3-phosphate + L-glutamine = pyridoxal 5'-phosphate + L-glutamate + phosphate + 3 H2O + H(+) [RHEA:31507]
Member: pyridoxal 5'-phosphate synthase (glutamine hydrolyzing) (EC 4.3.3.6); glutaminase (EC 3.5.1.2). Genes: pdxT (EP57_10085, A0A099W801)
  aldehydo-D-ribose 5-phosphate + D-glyceraldehyde 3-phosphate + L-glutamine = pyridoxal 5'-phosphate + L-glutamate + phosphate + 3 H2O + H(+) [RHEA:31507]
  L-glutamine + H2O = L-glutamate + NH4(+) [RHEA:15889]
